# Cell wall organisation > pectin > rhamnogalacturonan II > biosynthesis > 1,3-alpha-D-xylosyltransferase

Organism: Spirodela polyrhiza
Source: MapMan bin assignment (PLAZA 5.0)

Genes assigned to this bin (1):
- Spipo8G0044100

Identifier: 21.3.3.1.1
Parent bin: Cell wall organisation > pectin > rhamnogalacturonan II > biosynthesis
